Pathway: Bacterial secretion system - Streptomyces ferrugineus
KEGG pathway sfeu03070
Organism: Streptomyces ferrugineus (Prokaryotes > Bacteria > Actinomycetota > Streptomyces)
The steps and any description are KEGG's general ones. This genome's genes are matched to them by orthology.
Only part of this genome's gene assignments is listed here.
Class: Environmental Information Processing > Membrane transport

## Genes
secA (IM697_06035): preprotein translocase subunit SecA [K03070; EC 7.4.2.8]
secD (IM697_15095): preprotein translocase subunit SecD [K03072]
secE (IM697_40845): preprotein translocase subunit SecE [K03073]
secF (IM697_15100): preprotein translocase subunit SecF [K03074]
secG (IM697_12385): preprotein translocase subunit SecG [K03075]
secY (IM697_40605): preprotein translocase subunit SecY [K03076]
ffh (IM697_35215): signal recognition particle protein [K03106; EC 3.6.5.4]
ftsY (IM697_35245): fused signal recognition particle receptor [K03110]
tatC (IM697_14410): sec-independent protein translocase protein TatC [K03118]
yajC (IM697_15090): preprotein translocase subunit YajC [K03210]
secD (IM697_44110): SecD/SecF fusion protein [K12257]
